# Pentose phosphate pathway - Flavobacterium pallidum
KEGG pathway fpal00030
Organism: Flavobacterium pallidum (Prokaryotes > Bacteria > Bacteroidota > Flavobacterium)
The steps and any description are KEGG's general ones. This genome's genes are matched to them by orthology.
Class: Metabolism > Carbohydrate metabolism

## Pentose phosphate pathway, non-oxidative phase, fructose-6P => ribose-5P (module M00007, complete in this genome)
1. D-Fructose 6-phosphate + D-Glyceraldehyde 3-phosphate <=> D-Erythrose 4-phosphate + D-Xylulose 5-phosphate (R01067, EC 2.2.1.1). Catalysed by transketolase: HYN49_07790, HYN49_07795.
2. D-Erythrose 4-phosphate + D-Fructose 6-phosphate <=> Sedoheptulose 7-phosphate + D-Glyceraldehyde 3-phosphate. Sedoheptulose 7-phosphate + D-Glyceraldehyde 3-phosphate <=> D-Erythrose 4-phosphate + D-Fructose 6-phosphate (R08575, EC 2.2.1.2). Catalysed by transaldolase: fsa (HYN49_14140).
3. Sedoheptulose 7-phosphate + D-Glyceraldehyde 3-phosphate <=> D-Ribose 5-phosphate + D-Xylulose 5-phosphate (R01641, EC 2.2.1.1). Catalysed by transketolase: HYN49_07790, HYN49_07795.
4. D-Xylulose 5-phosphate <=> D-Ribulose 5-phosphate. D-Ribulose 5-phosphate <=> D-Xylulose 5-phosphate (R01529, EC 5.1.3.1). Catalysed by ribulose-phosphate 3-epimerase: HYN49_01320.
5. D-Ribulose 5-phosphate <=> D-Ribose 5-phosphate. D-Ribose 5-phosphate <=> D-Ribulose 5-phosphate (R01056, EC 5.3.1.6). Catalysed by ribose 5-phosphate isomerase B: rpiB (HYN49_03825).

## Pentose phosphate pathway (Pentose phosphate cycle) (module M00004, partly present)
1. beta-D-Glucose 6-phosphate => D-Glucono-1,5-lactone 6-phosphate. Reaction R02736 or R10907. No gene is listed for this step.
2. D-Glucono-1,5-lactone 6-phosphate => 6-Phospho-D-gluconate. D-Glucono-1,5-lactone 6-phosphate + H2O <=> 6-Phospho-D-gluconate (R02035, EC 3.1.1.31). Catalysed by 6-phosphogluconolactonase: HYN49_11020.
3. 6-Phospho-D-gluconate => D-Ribulose 5-phosphate. Reaction R01528 or R10221. No gene is listed for this step.
4. D-Ribulose 5-phosphate <=> D-Xylulose 5-phosphate. Reaction R01529 (HYN49_01320), as in step 4 of module M00007.
5. From the product of step 3: D-Ribulose 5-phosphate <=> D-Ribose 5-phosphate. Reaction R01056 (rpiB), as in step 5 of module M00007.
6. D-Ribose 5-phosphate + D-Xylulose 5-phosphate <=> Sedoheptulose 7-phosphate + D-Glyceraldehyde 3-phosphate. Reaction R01641 (HYN49_07790, HYN49_07795), as in step 3 of module M00007.
7. Sedoheptulose 7-phosphate + D-Glyceraldehyde 3-phosphate <=> D-Erythrose 4-phosphate + D-Fructose 6-phosphate. Reaction R08575 (fsa), as in step 2 of module M00007.
8. D-Erythrose 4-phosphate + D-Xylulose 5-phosphate <=> D-Fructose 6-phosphate + D-Glyceraldehyde 3-phosphate. Reaction R01067 (HYN49_07790, HYN49_07795), as in step 1 of module M00007.
9. D-Fructose 6-phosphate <=> alpha-D-Glucose 6-phosphate. alpha-D-Glucose 6-phosphate <=> D-Fructose 6-phosphate (R13199, EC 5.3.1.9). Catalysed by glucose-6-phosphate isomerase: HYN49_03140.
10. alpha-D-Glucose 6-phosphate <=> beta-D-Glucose 6-phosphate (R02739, EC 5.3.1.9). Catalysed by glucose-6-phosphate isomerase: HYN49_03140.

## Formaldehyde assimilation, ribulose monophosphate pathway (module M00345, partly present)
1. D-Ribulose 5-phosphate + Formaldehyde <=> D-arabino-Hex-3-ulose 6-phosphate. Reaction R05338. No gene is listed for this step.
2. D-arabino-Hex-3-ulose 6-phosphate <=> D-Fructose 6-phosphate. Reaction R05339. No gene is listed for this step.
3. D-Fructose 6-phosphate => D-Fructose 1,6-bisphosphate. ATP + D-Fructose 6-phosphate <=> ADP + D-Fructose 1,6-bisphosphate (R00756, EC 2.7.1.11). Catalysed by 6-phosphofructokinase 1: pfkA (HYN49_11190); 6-phosphofructokinase 2: HYN49_02820.
4. D-Fructose 1,6-bisphosphate <=> D-Glyceraldehyde 3-phosphate. D-Fructose 1,6-bisphosphate <=> Glycerone phosphate + D-Glyceraldehyde 3-phosphate (R01068, EC 4.1.2.13). Catalysed by fructose-bisphosphate aldolase, class II: HYN49_06060.

## Further reactions
- D-Ribose 5-phosphate <=> 5-Phospho-alpha-D-ribose 1-diphosphate. ATP + D-Ribose 5-phosphate <=> AMP + 5-Phospho-alpha-D-ribose 1-diphosphate (R01049, EC 2.7.6.1). Catalysed by ribose-phosphate pyrophosphokinase: HYN49_05220.
- D-Glyceraldehyde 3-phosphate => 3-Phospho-D-glycerate. D-Glyceraldehyde 3-phosphate + NADP+ + H2O <=> 3-Phospho-D-glycerate + NADPH + H+ (R01058, EC 1.2.1.9). Catalysed by glyceraldehyde-3-phosphate dehydrogenase (NADP+): HYN49_11505.
- D-Fructose 1,6-bisphosphate => D-Fructose 6-phosphate. D-Fructose 1,6-bisphosphate + H2O <=> D-Fructose 6-phosphate + Orthophosphate (R00762, EC 3.1.3.11). Catalysed by fructose-1,6-bisphosphatase I: HYN49_02745.
- alpha-D-Glucose 6-phosphate <=> beta-D-Fructose 6-phosphate (R02740, EC 5.3.1.9). Catalysed by glucose-6-phosphate isomerase: HYN49_03140.
- 2-Deoxy-D-ribose 5-phosphate <=> D-Glyceraldehyde 3-phosphate. 2-Deoxy-D-ribose 5-phosphate <=> D-Glyceraldehyde 3-phosphate + Acetaldehyde (R01066, EC 4.1.2.4). Catalysed by deoxyribose-phosphate aldolase: deoC (HYN49_05510).

## Modules complete in this genome
- PRPP biosynthesis, ribose-5P => PRPP (M00005)
- Pentose phosphate pathway, non-oxidative phase, fructose-6P => ribose-5P (M00007)
